Pathway: Polyketide sugar unit biosynthesis - Dolichospermum sp. UHCC 0315A
KEGG pathway dou00523
Organism: Dolichospermum sp. UHCC 0315A (Prokaryotes > Bacteria > Cyanobacteriota > Dolichospermum)
Derived from the reference map by orthology, which does not show that the pathway is active here.
Class: Metabolism > Metabolism of terpenoids and polyketides

dTDP-L-Rha biosynthesis, Glc-1P => dTDP-L-Rha (module M00793, complete in this genome):
1) D-Glucose 1-phosphate => dTDP-glucose. dTTP + D-Glucose 1-phosphate <=> Diphosphate + dTDP-glucose (R02328, EC 2.7.7.24). Catalysed by glucose-1-phosphate thymidylyltransferase: rmlA (BMF77_03217).
2) dTDP-glucose => dTDP-4-oxo-6-deoxy-D-glucose. dTDP-glucose <=> dTDP-4-oxo-6-deoxy-D-glucose + H2O (R06513, EC 4.2.1.46). Catalysed by dTDP-glucose 4,6-dehydratase: rffG (BMF77_03756).
3) dTDP-4-oxo-6-deoxy-D-glucose <=> dTDP-4-dehydro-beta-L-rhamnose (R06514, EC 5.1.3.13). Catalysed by dTDP-4-dehydrorhamnose 3,5-epimerase: rfbC (BMF77_00037), rmlC (BMF77_03215).
4) dTDP-4-dehydro-beta-L-rhamnose => dTDP-L-rhamnose. dTDP-L-rhamnose + NADP+ <=> dTDP-4-dehydro-beta-L-rhamnose + NADPH + H+ (R02777, EC 1.1.1.133). Catalysed by dTDP-4-dehydrorhamnose reductase: rfbD (BMF77_03216).

Modules complete in this genome:
- dTDP-L-Rha biosynthesis, Glc-1P => dTDP-L-Rha (M00793)
